DPYSL3: predicted functional interactions
Reactome functional interaction network. Organism: Homo sapiens.

DPYSL3 has a predicted functional interaction (classifier score) with CRMP1 (0.98), DPYS (0.96), DPYSL2 (0.95), DPYSL5 (0.93).